# RNA biosynthesis > RNA polymerase II-dependent transcription > transcription co-activation > SAGA complex > SPT recruitment module > component HAF/TAF1

Organism: Zea mays
Source: MapMan bin assignment (PLAZA 5.0)

Genes assigned to this bin (1):
- LOC103638720 (transcription initiation factor TFIID subunit 1)

Identifier: 15.3.4.3.3.4
Parent bin: RNA biosynthesis > RNA polymerase II-dependent transcription > transcription co-activation > SAGA complex > SPT recruitment module
